Erythritol degradation in Rhizobium gallicum bv. gallicum R602sp

Class: Carbohydrate metabolism. Proteins placed by automatic annotation (unreviewed entries).

Member: L-erythrulose-1-phosphate isomerase (EC 5.3.1.33). Genes: tpiA-1 (RGR602_CH01984, A0A0B4X046), tpiA-2 (RGR602_PA00072, A0A0B4X9X3), tpiA-3 (RGR602_PC00573, A0A0B4XDC5)
  L-erythrulose 1-phosphate = D-erythrulose 4-phosphate [RHEA:49588]
